Gut microbiome atlas model msp_0394: Streptomycin biosynthesis
Organism: unclassified Parabacteroides (metagenomic species pangenome msp_0394)
7 reactions.
The model file names no subsystems; reactions are grouped by the subsystem or pathway that their identifiers have in BiGG, VMH, KEGG or MetaCyc, so a group may be only a fragment of its pathway.

1. ATP:D-glucose 6-phosphotransferase, EC 2.7.1.1, 2.7.1.2
   ATP + D-Glucose → ADP + D-glucose-6-phosphate  (cytosol)

2. myo-Inositol:NAD+ 2-oxidoreductase, EC 1.1.1.18
   NADH + H+ + 2-Inosose → NAD + L-Inositol  (cytosol)

3. 1D-myo-Inositol 3-phosphate phosphahydrolase, EC 3.1.3.25
   H2O + Inositol 3-phosphate → Phosphate + H+ + L-Inositol  (cytosol)

4. dTTP:alpha-D-glucose-1-phosphate thymidylyltransferase, EC 2.7.7.24, 2.7.7.33
   Glucose-1-phosphate + TTP ⇌ PPi + dTDPglucose  (cytosol)

5. dTDPglucose 4,6-hydro-lyase, EC 4.2.1.46
   dTDPglucose → H2O + dTDP-4-oxo-6-deoxy-D-glucose  (cytosol)

6. dTDP-4-dehydro-6-deoxy-D-glucose 3,5-epimerase, EC 5.1.3.13
   dTDP-4-oxo-6-deoxy-D-glucose ⇌ dTDP-4-oxo-L-rhamnose  (cytosol)

7. dTDP-6-deoxy-L-mannose:NADP+ 4-oxidoreductase, EC 1.1.1.133
   NADPH + H+ + dTDP-4-oxo-L-rhamnose → NADP + dTDP-rhamnose  (cytosol)